Th
Organism: Rattus norvegicus (translated from human by orthology)
Modification: phosphorylation
Evidence: text mining, prediction, high-throughput screens or automatic expansion of pathway diagrams; not curated as such by hand; the effect may be indirect
Protein name: Tyrosine 3-monooxygenase

Proteins and sites reported downstream:
- Th: Ser19 [REACH; PMID 32471089]; Ser31 [REACH; PMID 22684282]; Ser40 [REACH, Sparser; PMID 17261361, 18923023, 22396106, 22684282, 32471089]; Ser62 [REACH; PMID 22684282]